Organism: Lactobacillus acetotolerans. Proteins placed by automatic annotation (unreviewed entries).

Sub-pathway: GMP from guanine
Step 1 of 1: hypoxanthine phosphoribosyltransferase (EC 2.4.2.8). Genes: LBAT_1240 (A0A0D6A4G0)
  IMP + diphosphate = hypoxanthine + 5-phospho-alpha-D-ribose 1-diphosphate [RHEA:17973]
  GMP + diphosphate = guanine + 5-phospho-alpha-D-ribose 1-diphosphate [RHEA:25424]

Pathway: GMP biosynthesis via salvage pathway (purine metabolism) in Lactobacillus acetotolerans.
